MapMan bin: RNA processing > organelle machinery > pre-mRNA splicing > mitochondrial RNA splicing
Species: Aquilegia oxysepala
Database: MapMan bin assignment (PLAZA 5.0)
Identifier: 16.11.4.2
Parent bin: RNA processing > organelle machinery > pre-mRNA splicing
Child terms with annotated genes: RNA processing > organelle machinery > pre-mRNA splicing > mitochondrial RNA splicing > group-II intron splicing (14); RNA processing > organelle machinery > pre-mRNA splicing > mitochondrial RNA splicing > splicing factor (RUG3) (1); RNA processing > organelle machinery > pre-mRNA splicing > mitochondrial RNA splicing > splicing factor (ABO5) (1); RNA processing > organelle machinery > pre-mRNA splicing > mitochondrial RNA splicing > splicing factor (MTL1) (1); RNA processing > organelle machinery > pre-mRNA splicing > mitochondrial RNA splicing > splicing factor (SLO3) (1); RNA processing > organelle machinery > pre-mRNA splicing > mitochondrial RNA splicing > splicing factor (CFM9) (1)

RNA processing > organelle machinery > pre-mRNA splicing > mitochondrial RNA splicing > group-II intron splicing (14):
Aqoxy1G00295, Aqoxy1G01714, Aqoxy1G03257, Aqoxy3G02430, Aqoxy3G02548, Aqoxy3G03101, Aqoxy4G02721, Aqoxy5G01251, Aqoxy5G04186, Aqoxy6G00302, Aqoxy6G00497, Aqoxy6G02812, Aqoxy7G00567, Aqoxy7G01745

RNA processing > organelle machinery > pre-mRNA splicing > mitochondrial RNA splicing > splicing factor (RUG3) (1):
Aqoxy1G01367

RNA processing > organelle machinery > pre-mRNA splicing > mitochondrial RNA splicing > splicing factor (ABO5) (1):
Aqoxy7G01368

RNA processing > organelle machinery > pre-mRNA splicing > mitochondrial RNA splicing > splicing factor (MTL1) (1):
Aqoxy5G01927

RNA processing > organelle machinery > pre-mRNA splicing > mitochondrial RNA splicing > splicing factor (SLO3) (1):
Aqoxy7G02983

RNA processing > organelle machinery > pre-mRNA splicing > mitochondrial RNA splicing > splicing factor (CFM9) (1):
Aqoxy5G03747
